One subsystem of Gut microbiome atlas model msp_1207, a genome-scale metabolic model of unclassified Bacteroides (metagenomic species pangenome msp_1207): 3 reactions.
The model file names no subsystems; reactions are grouped by the subsystem or pathway that their identifiers have in BiGG, VMH, KEGG or MetaCyc, so a group may be only a fragment of its pathway.

- L-Alanine ⇌ D-Alanine in the cytosol. L-Alanine racemase (EC 5.1.1.1), no gene assigned.
- 2-Oxoglutarate + D-Alanine ⇌ Pyruvate + D-Glutamate in the cytosol. D-Alanine:2-oxoglutarate aminotransferase (EC 2.6.1.21), no gene assigned.
- ATP + 2 D-Alanine → ADP + Phosphate + H+ + Ala-Ala in the cytosol. D-AlanineD-Alanine ligase (ADP-forming) (EC 6.3.2.4), no gene assigned.

Subsystem: D-Alanine metabolism